augustus_masked-scaffold03392-abinit-gene-0.2 targets (part 1 of 2)
Castanea mollissima, PlantRegMap

Genes with the motif in their promoter (2130):
augustus_masked-scaffold00009-abinit-gene-2.0, augustus_masked-scaffold00036-abinit-gene-0.0, augustus_masked-scaffold00072-abinit-gene-0.3, augustus_masked-scaffold00073-abinit-gene-1.13, augustus_masked-scaffold00075-abinit-gene-1.5, augustus_masked-scaffold00210-abinit-gene-1.4, augustus_masked-scaffold00223-abinit-gene-1.2, augustus_masked-scaffold00245-abinit-gene-1.0, augustus_masked-scaffold00332-abinit-gene-0.15, augustus_masked-scaffold00365-abinit-gene-0.5, augustus_masked-scaffold00406-abinit-gene-0.0, augustus_masked-scaffold00406-abinit-gene-0.13, augustus_masked-scaffold00438-abinit-gene-0.4, augustus_masked-scaffold00457-abinit-gene-0.4, augustus_masked-scaffold00457-abinit-gene-1.3, augustus_masked-scaffold00464-abinit-gene-1.1, augustus_masked-scaffold00471-abinit-gene-0.1, augustus_masked-scaffold00474-abinit-gene-0.5, augustus_masked-scaffold00508-abinit-gene-1.0, augustus_masked-scaffold00563-abinit-gene-1.4, augustus_masked-scaffold00573-abinit-gene-1.0, augustus_masked-scaffold00664-abinit-gene-0.3, augustus_masked-scaffold00666-abinit-gene-0.5, augustus_masked-scaffold00676-abinit-gene-0.11, augustus_masked-scaffold00772-abinit-gene-0.2,
augustus_masked-scaffold00815-abinit-gene-0.0, augustus_masked-scaffold00839-abinit-gene-0.6, augustus_masked-scaffold00871-abinit-gene-0.11, augustus_masked-scaffold01043-abinit-gene-0.7, augustus_masked-scaffold01136-abinit-gene-0.9, augustus_masked-scaffold01148-abinit-gene-0.10, augustus_masked-scaffold01196-abinit-gene-0.0, augustus_masked-scaffold01237-abinit-gene-0.0, augustus_masked-scaffold01239-abinit-gene-0.4, augustus_masked-scaffold01281-abinit-gene-0.0, augustus_masked-scaffold01355-abinit-gene-0.8, augustus_masked-scaffold01359-abinit-gene-0.5, augustus_masked-scaffold01455-abinit-gene-0.7, augustus_masked-scaffold01457-abinit-gene-0.5, augustus_masked-scaffold01545-abinit-gene-0.3, augustus_masked-scaffold01835-abinit-gene-0.4, augustus_masked-scaffold01916-abinit-gene-0.2, augustus_masked-scaffold02044-abinit-gene-0.9, augustus_masked-scaffold02048-abinit-gene-0.0, augustus_masked-scaffold02110-abinit-gene-0.0, augustus_masked-scaffold02229-abinit-gene-0.1, augustus_masked-scaffold02246-abinit-gene-0.8, augustus_masked-scaffold02309-abinit-gene-0.12, augustus_masked-scaffold02386-abinit-gene-0.5, augustus_masked-scaffold02392-abinit-gene-0.0,
augustus_masked-scaffold02401-abinit-gene-0.7, augustus_masked-scaffold02416-abinit-gene-0.10, augustus_masked-scaffold02431-abinit-gene-0.0, augustus_masked-scaffold02431-abinit-gene-0.8, augustus_masked-scaffold02619-abinit-gene-0.7, augustus_masked-scaffold02657-abinit-gene-0.5, augustus_masked-scaffold02665-abinit-gene-0.2, augustus_masked-scaffold02724-abinit-gene-0.2, augustus_masked-scaffold02891-abinit-gene-0.8, augustus_masked-scaffold03110-abinit-gene-0.2, augustus_masked-scaffold03237-abinit-gene-0.3, augustus_masked-scaffold03268-abinit-gene-0.3, augustus_masked-scaffold03346-abinit-gene-0.7, augustus_masked-scaffold03363-abinit-gene-0.1, augustus_masked-scaffold03363-abinit-gene-0.4, augustus_masked-scaffold03365-abinit-gene-0.7, augustus_masked-scaffold03504-abinit-gene-0.4, augustus_masked-scaffold03629-abinit-gene-0.1, augustus_masked-scaffold03700-abinit-gene-0.5, augustus_masked-scaffold03766-abinit-gene-0.9, augustus_masked-scaffold03772-abinit-gene-0.0, augustus_masked-scaffold03775-abinit-gene-0.2, augustus_masked-scaffold03797-abinit-gene-0.0, augustus_masked-scaffold03991-abinit-gene-0.3, augustus_masked-scaffold03999-abinit-gene-0.1,
augustus_masked-scaffold04063-abinit-gene-0.8, augustus_masked-scaffold04361-abinit-gene-0.1, augustus_masked-scaffold04406-abinit-gene-0.1, augustus_masked-scaffold04510-abinit-gene-0.5, augustus_masked-scaffold04783-abinit-gene-0.4, augustus_masked-scaffold04913-abinit-gene-0.1, augustus_masked-scaffold04927-abinit-gene-0.4, augustus_masked-scaffold05003-abinit-gene-0.1, augustus_masked-scaffold05058-abinit-gene-0.7, augustus_masked-scaffold05134-abinit-gene-0.4, augustus_masked-scaffold05222-abinit-gene-0.1, augustus_masked-scaffold05304-abinit-gene-0.0, augustus_masked-scaffold05404-abinit-gene-0.0, augustus_masked-scaffold05591-abinit-gene-0.5, augustus_masked-scaffold05621-abinit-gene-0.1, augustus_masked-scaffold05823-abinit-gene-0.0, augustus_masked-scaffold05912-abinit-gene-0.3, augustus_masked-scaffold05957-abinit-gene-0.3, augustus_masked-scaffold06106-abinit-gene-0.0, augustus_masked-scaffold06148-abinit-gene-0.2, augustus_masked-scaffold06270-abinit-gene-0.2, augustus_masked-scaffold06270-abinit-gene-0.3, augustus_masked-scaffold06396-abinit-gene-0.2, augustus_masked-scaffold06471-abinit-gene-0.5, augustus_masked-scaffold06509-abinit-gene-0.3,
augustus_masked-scaffold06711-abinit-gene-0.0, augustus_masked-scaffold06720-abinit-gene-0.2, augustus_masked-scaffold06877-abinit-gene-0.1, augustus_masked-scaffold06890-abinit-gene-0.0, augustus_masked-scaffold07128-abinit-gene-0.2, augustus_masked-scaffold07442-abinit-gene-0.2, augustus_masked-scaffold07503-abinit-gene-0.3, augustus_masked-scaffold07593-abinit-gene-0.2, augustus_masked-scaffold07699-abinit-gene-0.3, augustus_masked-scaffold07702-abinit-gene-0.5, augustus_masked-scaffold07710-abinit-gene-0.3, augustus_masked-scaffold07974-abinit-gene-0.0, augustus_masked-scaffold08010-abinit-gene-0.2, augustus_masked-scaffold08026-abinit-gene-0.3, augustus_masked-scaffold08111-abinit-gene-0.3, augustus_masked-scaffold08327-abinit-gene-0.2, augustus_masked-scaffold08682-abinit-gene-0.1, augustus_masked-scaffold08861-abinit-gene-0.0, augustus_masked-scaffold08999-abinit-gene-0.0, augustus_masked-scaffold09155-abinit-gene-0.1, augustus_masked-scaffold09293-abinit-gene-0.2, augustus_masked-scaffold09572-abinit-gene-0.0, augustus_masked-scaffold09801-abinit-gene-0.1, augustus_masked-scaffold09950-abinit-gene-0.0, augustus_masked-scaffold10156-abinit-gene-0.2,
augustus_masked-scaffold10650-abinit-gene-0.3, augustus_masked-scaffold10728-abinit-gene-0.0, augustus_masked-scaffold10766-abinit-gene-0.2, augustus_masked-scaffold11175-abinit-gene-0.1, augustus_masked-scaffold11542-abinit-gene-0.2, augustus_masked-scaffold12203-abinit-gene-0.2, augustus_masked-scaffold12258-abinit-gene-0.2, augustus_masked-scaffold12514-abinit-gene-0.1, augustus_masked-scaffold12619-abinit-gene-0.0, augustus_masked-scaffold14910-abinit-gene-0.1, augustus_masked-scaffold15100-abinit-gene-0.0, augustus_masked-scaffold15102-abinit-gene-0.0, augustus_masked-scaffold15514-abinit-gene-0.0, augustus_masked-scaffold15527-abinit-gene-0.1, augustus_masked-scaffold15588-abinit-gene-0.0, augustus_masked-scaffold15757-abinit-gene-0.1, augustus_masked-scaffold15929-abinit-gene-0.0, augustus_masked-scaffold16195-abinit-gene-0.1, augustus_masked-scaffold16363-abinit-gene-0.0, augustus_masked-scaffold18406-abinit-gene-0.1, augustus_masked-scaffold18664-abinit-gene-0.0, augustus_masked-scaffold18736-abinit-gene-0.0, augustus_masked-scaffold19076-abinit-gene-0.0, augustus_masked-scaffold19615-abinit-gene-0.0, augustus_masked-scaffold20576-abinit-gene-0.0,
augustus_masked-scaffold21879-abinit-gene-0.0, augustus_masked-scaffold22025-abinit-gene-0.0, augustus_masked-scaffold22526-abinit-gene-0.1, augustus_masked-scaffold22845-abinit-gene-0.0, augustus_masked-scaffold22926-abinit-gene-0.2, augustus_masked-scaffold23012-abinit-gene-0.0, augustus_masked-scaffold24727-abinit-gene-0.1, augustus_masked-scaffold24985-abinit-gene-0.0, augustus_masked-scaffold26385-abinit-gene-0.0, augustus_masked-scaffold26478-abinit-gene-0.2, augustus_masked-scaffold27127-abinit-gene-0.0, augustus_masked-scaffold32602-abinit-gene-0.1, augustus_masked-scaffold33156-abinit-gene-0.1, augustus_masked-scaffold33565-abinit-gene-0.0, augustus_masked-scaffold34747-abinit-gene-0.1, augustus_masked-scaffold35028-abinit-gene-0.1, augustus_masked-scaffold35028-abinit-gene-0.2, augustus_masked-scaffold35187-abinit-gene-0.1, augustus_masked-scaffold35562-abinit-gene-0.1, augustus_masked-scaffold35835-abinit-gene-0.1, augustus_masked-scaffold35855-abinit-gene-0.2, augustus_masked-scaffold36266-abinit-gene-0.1, augustus_masked-scaffold36397-abinit-gene-0.0, augustus_masked-scaffold36469-abinit-gene-0.0, augustus_masked-scaffold38177-abinit-gene-0.0,
augustus_masked-scaffold38449-abinit-gene-0.0, augustus_masked-scaffold38562-abinit-gene-0.0, augustus_masked-scaffold39258-abinit-gene-0.0, augustus_masked-scaffold39624-abinit-gene-0.0, augustus_masked-scaffold40360-abinit-gene-0.1, augustus_masked-scaffold41024-abinit-gene-0.1, g10008, g10009, g10019, g10141, g10195, g10230, g10288, g10348, g1037, g10582, g10594, g10642, g10660, g10688, g10782, g10790, g10819, g10908, g11211,
g11216, g11249, g11254, g11297, g11388, g11394, g11458, g11482, g11585, g11710, g11850, g11911, g11970, g11988, g11989, g12049, g12123, g12142, g12156, g12208, g12257, g12300, g12351, g12444, g12568,
g12582, g12609, g12622, g12627, g12630, g12683, g12737, g12990, g13136, g13282, g13283, g13284, g13338, g13507, g13540, g13595, g13598, g13728, g13838, g1384, g13845, g13886, g1393, g14065, g14070,
g14071, g14162, g1426, g14340, g14457, g14488, g14523, g14528, g14540, g14616, g1467, g14702, g14711, g14771, g14772, g14854, g14886, g14905, g14912, g14931, g14979, g14984, g1500, g15014, g15015,
g15028, g15061, g15089, g15139, g15148, g15160, g15172, g15182, g15210, g15288, g15360, g15369, g15480, g15481, g15505, g15551, g1579, g15798, g15830, g15840, g15913, g15957, g16009, g16053, g16122,
g16226, g16246, g16281, g1637, g16381, g16428, g1643, g1644, g165, g16543, g16573, g16637, g16760, g16761, g16804, g1681, g16810, g16813, g16908, g16978, g16983, g17002, g1704, g17055, g17072,
g17074, g17162, g17248, g17252, g17264, g17265, g17328, g17337, g17385, g17393, g17444, g17607, g17630, g17770, g17774, g17775, g17831, g17871, g17902, g18029, g18046, g18122, g18124, g1821, g18251,
g18332, g18386, g18432, g18518, g18524, g18532, g18549, g18628, g18652, g18725, g18756, g18868, g18917, g18919, g19004, g19017, g19018, g19043, g19208, g19220, g19224, g19343, g19365, g19392, g19394,
g19421, g19427, g19442, g19551, g19803, g19851, g19852, g20039, g20046, g20124, g2013, g20213, g20253, g20314, g20357, g20468, g20470, g20479, g20549, g20623, g20669, g20680, g20934, g20940, g21041,
g21078, g21084, g2115, g2122, g21230, g21246, g21287, g21297, g21323, g21335, g21338, g21339, g21391, g21464, g21538, g21549, g21550, g21605, g21692, g21707, g21708, g21712, g21738, g21783, g2183,
g21885, g22136, g22268, g22285, g22300, g22343, g22353, g22398, g22407, g22510, g22514, g22531, g22760, g2284, g22840, g22858, g22879, g22890, g22896, g22905, g23042, g23059, g23067, g23194, g23206,
g23214, g2335, g23356, g2340, g23488, g23542, g2362, g23640, g23670, g23686, g23687, g23747, g23828, g23829, g23900, g2400, g24090, g24143, g24246, g24267, g24313, g24322, g2438, g24473, g24490,
g24518, g24617, g24651, g24671, g24684, g24701, g24704, g24744, g24759, g24835, g24868, g24876, g24902, g24903, g24921, g25029, g25030, g25134, g25140, g25141, g25172, g25544, g25606, g25711, g25780,
g25834, g25986, g26127, g26234, g26235, g26350, g26356, g26361, g26389, g26412, g26484, g26495, g26497, g26511, g26561, g26565, g26566, g26637, g26665, g26694, g2684, g26864, g26881, g26905, g2692,
g27017, g272, g27207, g27369, g2739, g2744, g27446, g27546, g2757, g27622, g27641, g27917, g27961, g2799, g28001, g28028, g28114, g28116, g28120, g28208, g2826, g28315, g28400, g28436, g28485,
g2849, g2857, g287, g28719, g28775, g2883, g28933, g28979, g29020, g29066, g29155, g2917, g29333, g2937, g29381, g29385, g29403, g29555, g29571, g29624, g2967, g29679, g29693, g29698, g29722,
g29830, g29956, g29971, g29997, g30020, g30157, g30158, g30186, g302, g30223, g30240, g30301, g30386, g3040, g30461, g30465, g30488, g30561, g30577, g30657, g30766, g30960, g30993, g31151, g31208,
g31336, g31337, g31377, g3159, g31614, g31675, g31795, g31847, g31906, g3197, g32021, g32062, g32068, g32107, g32279, g32373, g32396, g324, g32460, g32487, g32488, g32533, g32582, g32584, g32586,
g32598, g3272, g3273, g3274, g3275, g32788, g32833, g32928, g32952, g33013, g33072, g33084, g33163, g3325, g3327, g33271, g33478, g33482, g33484, g33516, g33523, g33689, g33788, g33895, g33906,
g33911, g34006, g34031, g34059, g34151, g34231, g34280, g34531, g34539, g34617, g34653, g34663, g34717, g34837, g35026, g35082, g35158, g35176, g3520, g35317, g35347, g35403, g35508, g35515, g35641,
g35643, g35682, g35850, g35950, g3597, g36002, g36037, g36063, g36108, g36174, g36191, g3627, g3629, g36388, g36410, g36433, g3647, g36503, g36700, g36783, g36862, g3694, g36963, g37104, g37105,
g37156, g37202, g37283, g37341, g37371, g37414, g37475, g37588, g37592, g37596, g37636, g37679, g37689, g37696, g37749, g3777, g37795, g3782, g3783, g37853, g38021, g38139, g38142, g38159, g38195,
g38239, g38250, g38280, g38319, g38339, g38448, g38491, g38506, g38525, g38551, g38670, g38698, g38764, g38773, g38865, g38870, g38877, g38903, g3891, g38910, g38913, g38937, g38950, g39021, g39032,
g39077, g39234, g39271, g39293, g39304, g39329, g39385, g39419, g39462, g39530, g39552, g39629, g39808, g39821, g3984, g39857, g39873, g3989, g3990, g40038, g40093, g40175, g40242, g40247, g40289,
g40360, g40390, g40415, g40425, g40432, g40451, g40500, g4063, g40743, g40762, g40844, g40896, g40908, g40986, g40993, g41027, g41110, g41186, g41229, g41621, g41727, g41817, g4191, g41915, g41993,
g42013, g42053, g42059, g42158, g42205, g42224, g42241, g42296, g42361, g42396, g42485, g42487, g42490, g42501, g42552, g42607, g42660, g42761, g42762, g42796, g42844, g42848, g42853, g42876, g43038,
g43039, g4309, g43188, g43258, g4327, g43274, g43315, g43329, g43409, g43414, g43459, g43594, g43630, g43648, g43695, g43765, g43833, g43878, g43925, g44013, g44040, g44052, g44090, g44206, g4430,
g4431, g44364, g44365, g44434, g44507, g44560, g44700, g44701, g44730, g44783, g44816, g44847, g44912, g44951, g44982, g45062, g45291, g45311, g45374, g4550, g45595, g4560, g45641, g45705, g45709,
g45784, g45825, g4588, g45902, g45962, g46029, g46092, g46177, g46240, g46262, g46274, g46305, g46500, g46583, g46590, g46618, g46701, g46718, g46768, g46825, g46992, g47014, g4704, g47041, g47059,
g47074, g47140, g47141, g47169, g47205, g47282, g47353, g47382, g47537, g47555, g47713, g47722, g47813, g47935, g47973, g47980, g47994, g48018, g48045, g48049, g48092, g48096, g48163, g48191, g48252,
g48317, g48328, g48363, g48380, g48415, g48454, g48462, g48529, g48550, g48584, g48672, g48843, g49033, g49048, g49093, g49136, g49156, g49211, g49339, g49369, g49379, g49466, g49543, g49584, g49589,
g49642, g49667, g49699, g49723, g49748, g49768, g49780, g49876, g49922, g49930, g49935, g50058, g501, g50237, g50317, g50488, g50607, g5092, g50929, g5095, g50992, g5100, g51023, g5104, g51157,
g51171, g5132, g51336, g51351, g51535, g51629, g51695, g51703, g51722, g51942, g52154, g52167, g52217, g52301, g52302, g52304, g5238, g52380, g52457, g52593, g52689, g5273, g52747, g52836, g53067,
g53074, g53105, g53171, g53204, g53373, g53390, g53407, g53436, g53440, g53490, g53511, g5355, g53593, g5372, g5374, g53799, g53877, g53958, g53969, g54002, g54005, g54058, g54063, g54116, g54121,
g54357, g54501, g54535, g54546, g5464, g5469, g54707, g5473, g5489, g54921, g55014, g5502, g55103, g55116, g5521, g55324, g55389, g55398, g55484, g55508, g55824, g55843, g5585, g55952, g56082,
g56253, g56317, g56325, g56364, g56395, g5640, g56408, g56425, g565, g56515, g56575, g56646, g56692, g56806, g56934, g56954, g56976, g56980, g56997, g57018, g57020, g57174, g57227, g57235, g57294,
g57308, g57468, g57539, g57541, g57597, g57616, g57662, g57869, g57894, g57914, g57917, g57925, g57960, g57981, g58005, g58008, g58025, g58028, g58151, g58174, g58205, g58279, g58347, g58394, g58494,
g58597, g58878, g59059, g59103, g59165, g59318, g59331, g59343, g59407, g5942, g5946, g59465, g59484, g59519, g59582, g59583, g5960, g59649, g59678, g59763, g5978, g5979, g59942, g60000, g60135,
g6028, g6029, g60477, g60531, g60532, g60575, g60624, g60647, g60739, g60786, g60858, g60881, g60886, g60994, g61049, g61068, g6108, g6109, g61103, g61123, g61186, g61194, g61310, g61356, g61391,
g61403, g61422, g61515, g61619, g61642, g61675, g61728, g61791, g61835, g61839, g6197, g62061, g62111, g62145, g62160, g62162, g6217, g62188, g62193, g62241, g62282, g62288, g62290, g62434, g62516,
g62518, g62542, g62590, g62654, g62661, g62778, g62825, g62839, g62856, g63032, g63061, g63062, g63139, g63169, g63222, g63236, g63240, g63358, g63392, g63396, g63489, g63577, g63618, g63635, g63725,
g63810, g6392, g6397, g63991, g6400, g64082, g64104, g64185, g64228, g64246, g64329, g6437, g64383, g64409, g64498, g6451, g64587, g64695, g64724, g64932, g64933, g65001, g65021, g65026, g65078,
g6511, g65212, g65237, g65319, g6539, g6540, g65463, g65526, g65611, g65734, g65771, g65879, g65955, g66011, g66132, g66180, g6627, g66301, g66325, g66344, g66415, g66449, g66537, g66611, g66632,
g66823, g66824, g66851, g66854, g66945, g67030, g67058, g67210, g67337, g67348, g67407, g6742, g67428, g67444, g67475, g67574, g67714, g67731, g67925, g67983, g67988, g68010, g68076, g68079, g68175,
g68196, g68293, g68298, g6831, g68351, g68359, g68363, g684, g68418, g68466, g68486, g68517, g68541, g68587, g68588, g68666, g68760, g68808, g68891, g68922, g6901, g69012, g69048, g69060, g69065,
g69069, g69125, g69158, g69207, g69337, g69541, g69548, g6967, g6970, g6972, g69752, g69787, g6980, g69800, g69813, g69886, g69911, g69918, g69989, g7013, g70134, g70192, g70271, g70278, g70279,
g70432, g70434, g70438, g70486, g70515, g70549, g70584, g70592, g7063, g70748, g70874, g70917, g70988, g71058, g71072, g71142, g71371, g71405, g71460, g71502, g71540, g71547, g71601, g7164, g71765,
g71800, g71833, g71859, g7188, g71983, g71999, g72108, g72109, g72203, g72315, g72363, g72441, g72506, g72547, g72556, g72609, g72685, g72725, g72766, g72831, g72858, g72874, g72902, g73096, g73160,
g73173, g73234, g73235, g7333, g73356, g73403, g73488, g73543, g73625, g73638, g73684, g73685, g73782, g73846, g73870, g73914, g73932, g73953, g73973, g73974, g73981, g74, g74062, g7414, g74162,
g74183, g74256, g74483, g7455, g74605, g74749, g74795, g74809, g74825, g74863, g74947, g74949, g74997, g75118, g7520, g75235, g75239, g75301, g75387, g75388, g75397, g75398, g75399, g75444, g75514,
g75550, g7559, g75626, g75631, g7566, g75663, g75673, g75701, g75769, g75778, g75811, g7583, g75830, g7584, g75850, g75851, g75856, g75903, g75962, g76086, g76093, g76095, g76190, g76216, g76261,
g76287, g76289, g76296, g76322, g76444, g76456, g76457, g7649, g7651, g7652, g76573, g76579, g7658, g76678, g76692, g76704, g76730, g76775, g76794, g76802, g76803, g76830, g76831, g76846, g76853,
g76910, g76919, g76926, g76952, g76964, g76965, g76980, g76995, g77025, g77044, g77143, g7724, g77253, g77313, g77377, g77378, g77413, g77418, g77453, g77454, g77462, g77482, g77487, g77488, g77489,
g77515, g77516, g77523, g77524, g77543, g77560, g7760, g77613, g77623, g77631, g7769, g77751, g778, g77885, g7790, g77901, g77905, g77923, g77938, g77946, g77967, g77979, g77993, g78020, g78039
